Prostaglandin biosynthesis in Ophiophagus hannah

Class: Lipid metabolism. Proteins placed by automatic annotation (unreviewed entries).

Member. Genes: PTGS2 (L345_15984, V8N7M3), Ptgs1 (L345_09080, V8NSU0)
  (9Z,12Z)-octadecadienoate + AH2 + O2 = (13S)-hydroxy-(9Z,11E)-octadecadienoate + A + H2O [RHEA:75451]
  (9Z,12Z)-octadecadienoate + AH2 + O2 = (13R)-hydroxy-(9Z,11E)-octadecadienoate + A + H2O [RHEA:75455]
  (9Z,12Z)-octadecadienoate + AH2 + O2 = (9S)-hydroxy-(10E,12Z)-octadecadienoate + A + H2O [RHEA:75459]
  (9Z,12Z)-octadecadienoate + AH2 + O2 = (9R)-hydroxy-(10E,12Z)-octadecadienoate + A + H2O [RHEA:75447]
